One subsystem of 441162.11 (emmamglass/ProbioticsAndWomensHealth), a genome-scale metabolic model of Burkholderia oklahomensis C6786: 20 reactions and 25 genes.
The model file names no subsystems; reactions are grouped by the subsystem or pathway that their identifiers have in BiGG, VMH, KEGG or MetaCyc, so a group may be only a fragment of its pathway.
Gene identifiers with a prefix, such as boc:BG90_2172, appear to be sequence matches in KEGG and can belong to other species.

1. glutathione-S-transferase, EC 2.5.1.18
   2,3-Epoxyaflatoxin B1 + GSH <-> Aflatoxin B1exo-8,9-epoxide-GSH  (cytosol)
   Genes: boc:BG90_2172 or rbd:ALSL_1589 or boc:BG90_4410 or mrm:A7982_02346 or boc:BG90_5044 or boc:BG90_4081 or boc:BG90_4978 or bok:DM82_1998 or cthe:Chro_0852 or hsi:BOX17_13615 or reh:H16_B0522 or bok:DM82_3459 or bbt:BBta_6889 or boc:BG90_5858 or bok:DM82_651 or sjp:SJA_C1-19860

2. 1,1-Dichloroethylene-Epoxide:Glutathione S-(Chloroepoxyethyl)Transferase [2-(S-Glutathionyl)Acetyl-Chloride-Forming], EC 2.5.1.18
   2,2-Dichlorooxirane + GSH <-> 2-(S-Glutathionyl)acetyl chloride + H+ + Cl-  (cytosol)
   Genes: boc:BG90_2172 or rbd:ALSL_1589 or boc:BG90_4410 or mrm:A7982_02346 or boc:BG90_5044 or boc:BG90_4081 or boc:BG90_4978 or bok:DM82_1998 or cthe:Chro_0852 or hsi:BOX17_13615 or reh:H16_B0522 or bok:DM82_3459 or bbt:BBta_6889 or boc:BG90_5858 or bok:DM82_651 or sjp:SJA_C1-19860

3. Trichloroethene:Glutathione S-(1,2-Dichlorovinyl)Transferase, EC 2.5.1.18
   TCE + GSH <-> DCVG + H+ + Cl-  (cytosol)
   Genes: boc:BG90_2172 or rbd:ALSL_1589 or boc:BG90_4410 or mrm:A7982_02346 or boc:BG90_5044 or boc:BG90_4081 or boc:BG90_4978 or bok:DM82_1998 or cthe:Chro_0852 or hsi:BOX17_13615 or reh:H16_B0522 or bok:DM82_3459 or bbt:BBta_6889 or boc:BG90_5858 or bok:DM82_651 or sjp:SJA_C1-19860

4. 2-(S-Glutathionyl)Acetyl-Chloride:Glutathione 2-(S-Glutathionyl)Acetyltransferase, EC 2.5.1.18
   GSH + 2-(S-Glutathionyl)acetyl chloride <-> 2-(S-Glutathionyl)acetyl glutathione + H+ + Cl-  (cytosol)
   Genes: boc:BG90_2172 or rbd:ALSL_1589 or boc:BG90_4410 or mrm:A7982_02346 or boc:BG90_5044 or boc:BG90_4081 or boc:BG90_4978 or bok:DM82_1998 or cthe:Chro_0852 or hsi:BOX17_13615 or reh:H16_B0522 or bok:DM82_3459 or bbt:BBta_6889 or boc:BG90_5858 or bok:DM82_651 or sjp:SJA_C1-19860

5. Chloroacetyl-Chloride:Glutathione S-Chloroacetyltransferase, EC 2.5.1.18
   Chloroacetyl chloride + GSH <-> S-(2-Chloroacetyl)glutathione + H+ + Cl-  (cytosol)
   Genes: boc:BG90_2172 or rbd:ALSL_1589 or boc:BG90_4410 or mrm:A7982_02346 or boc:BG90_5044 or boc:BG90_4081 or boc:BG90_4978 or bok:DM82_1998 or cthe:Chro_0852 or hsi:BOX17_13615 or reh:H16_B0522 or bok:DM82_3459 or bbt:BBta_6889 or boc:BG90_5858 or bok:DM82_651 or sjp:SJA_C1-19860

6. 1-Nitro-5-Hydroxy-6-Glutathionyl-5,6-Dihydronaphthalene Glutathione-Lyase (Epoxide-Forming), EC 2.5.1.18
   1-Nitronaphthalene-5,6-oxide + GSH <-> 1-Nitro-5-hydroxy-6-glutathionyl-5,6-dihydronaphthalene  (cytosol)
   Genes: boc:BG90_2172 or rbd:ALSL_1589 or boc:BG90_4410 or mrm:A7982_02346 or boc:BG90_5044 or boc:BG90_4081 or boc:BG90_4978 or bok:DM82_1998 or cthe:Chro_0852 or hsi:BOX17_13615 or reh:H16_B0522 or bok:DM82_3459 or bbt:BBta_6889 or boc:BG90_5858 or bok:DM82_651 or sjp:SJA_C1-19860

7. 1-Nitro-7-Hydroxy-8-Glutathionyl-7,8-Dihydronaphthalene Glutathione-Lyase (Epoxide-Forming), EC 2.5.1.18
   1-Nitronaphthalene-7,8-oxide + GSH <-> 1-Nitro-7-hydroxy-8-glutathionyl-7,8-dihydronaphthalene  (cytosol)
   Genes: boc:BG90_2172 or rbd:ALSL_1589 or boc:BG90_4410 or mrm:A7982_02346 or boc:BG90_5044 or boc:BG90_4081 or boc:BG90_4978 or bok:DM82_1998 or cthe:Chro_0852 or hsi:BOX17_13615 or reh:H16_B0522 or bok:DM82_3459 or bbt:BBta_6889 or boc:BG90_5858 or bok:DM82_651 or sjp:SJA_C1-19860

8. 2,3-Dihydro-2-S-Glutathionyl-3-Hydroxy Bromobenzene Glutathione-Lyase (Epoxide-Forming), EC 2.5.1.18
   Bromobenzene-2,3-oxide + GSH <-> 2,3-Dihydro-2-S-glutathionyl-3-hydroxy bromobenzene  (cytosol)
   Genes: boc:BG90_2172 or rbd:ALSL_1589 or boc:BG90_4410 or mrm:A7982_02346 or boc:BG90_5044 or boc:BG90_4081 or boc:BG90_4978 or bok:DM82_1998 or cthe:Chro_0852 or hsi:BOX17_13615 or reh:H16_B0522 or bok:DM82_3459 or bbt:BBta_6889 or boc:BG90_5858 or bok:DM82_651 or sjp:SJA_C1-19860

9. 7,8-dihydro-7-hydroxy-8-S-glutathionyl-benzo[a]pyrene hydrolase, EC 2.5.1.18
   Benzo[a]pyrene-cis-7,8-dihydrodiol + GSH <-> 7,8-Dihydro-7-hydroxy-8-S-glutathionyl-benzo[a]pyrene + H2O  (cytosol)
   Genes: boc:BG90_2172 or rbd:ALSL_1589 or boc:BG90_4410 or mrm:A7982_02346 or boc:BG90_5044 or boc:BG90_4081 or boc:BG90_4978 or bok:DM82_1998 or cthe:Chro_0852 or hsi:BOX17_13615 or reh:H16_B0522 or bok:DM82_3459 or bbt:BBta_6889 or boc:BG90_5858 or bok:DM82_651 or sjp:SJA_C1-19860

10. (1S)-Hydroxy-(2S)-Glutathionyl-1,2-Dihydronaphthalene Glutathione-Lyase (Epoxide-Forming), EC 2.5.1.18
   (1S,2R)-Naphthalene epoxide + GSH <-> (1S)-Hydroxy-(2S)-glutathionyl-1,2-dihydronaphthalene  (cytosol)
   Genes: boc:BG90_2172 or rbd:ALSL_1589 or boc:BG90_4410 or mrm:A7982_02346 or boc:BG90_5044 or boc:BG90_4081 or boc:BG90_4978 or bok:DM82_1998 or cthe:Chro_0852 or hsi:BOX17_13615 or reh:H16_B0522 or bok:DM82_3459 or bbt:BBta_6889 or boc:BG90_5858 or bok:DM82_651 or sjp:SJA_C1-19860

11. S-(2,2-Dichloro-1-Hydroxy)Ethyl-Glutathione 2,2-Dichloroacetaldehyde-Lyase (Glutathione-Forming), EC 2.5.1.18
   2,2-Dichloroacetaldehyde + GSH <-> S-(2,2-Dichloro-1-hydroxy)ethyl glutathione  (cytosol)
   Genes: boc:BG90_2172 or rbd:ALSL_1589 or boc:BG90_4410 or mrm:A7982_02346 or boc:BG90_5044 or boc:BG90_4081 or boc:BG90_4978 or bok:DM82_1998 or cthe:Chro_0852 or hsi:BOX17_13615 or reh:H16_B0522 or bok:DM82_3459 or bbt:BBta_6889 or boc:BG90_5858 or bok:DM82_651 or sjp:SJA_C1-19860

12. 4,5-Dihydro-4-Hydroxy-5-S-Glutathionyl-Benzo[A]Pyrene Glutathione-Lyase (Epoxide-Forming), EC 2.5.1.18
   Benzo[a]pyrene-4,5-oxide + GSH <-> 4,5-Dihydro-4-hydroxy-5-S-glutathionyl-benzo[a]pyrene  (cytosol)
   Genes: boc:BG90_2172 or rbd:ALSL_1589 or boc:BG90_4410 or mrm:A7982_02346 or boc:BG90_5044 or boc:BG90_4081 or boc:BG90_4978 or bok:DM82_1998 or cthe:Chro_0852 or hsi:BOX17_13615 or reh:H16_B0522 or bok:DM82_3459 or bbt:BBta_6889 or boc:BG90_5858 or bok:DM82_651 or sjp:SJA_C1-19860

13. 2-Bromoacetaldehyde:Glutathione S-(Formylmethyl)Transferase, EC 2.5.1.18
   2-Bromoacetaldehyde + GSH <-> HBr + S-(Formylmethyl)glutathione + H+  (cytosol)
   Genes: boc:BG90_2172 or rbd:ALSL_1589 or boc:BG90_4410 or mrm:A7982_02346 or boc:BG90_5044 or boc:BG90_4081 or boc:BG90_4978 or bok:DM82_1998 or cthe:Chro_0852 or hsi:BOX17_13615 or reh:H16_B0522 or bok:DM82_3459 or bbt:BBta_6889 or boc:BG90_5858 or bok:DM82_651 or sjp:SJA_C1-19860

14. 1,2-Dibromoethane:Glutathione Ethylenetransferase, EC 2.5.1.18
   1,2-Dibromoethane + GSH <-> Glutathione episulfonium ion + H+ + 2 HBr  (cytosol)
   Genes: boc:BG90_2172 or rbd:ALSL_1589 or boc:BG90_4410 or mrm:A7982_02346 or boc:BG90_5044 or boc:BG90_4081 or boc:BG90_4978 or bok:DM82_1998 or cthe:Chro_0852 or hsi:BOX17_13615 or reh:H16_B0522 or bok:DM82_3459 or bbt:BBta_6889 or boc:BG90_5858 or bok:DM82_651 or sjp:SJA_C1-19860

15. (1R)-Glutathionyl-(2R)-Hydroxy-1,2-Dihydronaphthalene Glutathione-Lyase (Epoxide-Forming), EC 2.5.1.18
   GSH + (1S,2R)-Naphthalene epoxide <-> (1R)-Glutathionyl-(2R)-hydroxy-1,2-dihydronaphthalene  (cytosol)
   Genes: boc:BG90_2172 or rbd:ALSL_1589 or boc:BG90_4410 or mrm:A7982_02346 or boc:BG90_5044 or boc:BG90_4081 or boc:BG90_4978 or bok:DM82_1998 or cthe:Chro_0852 or hsi:BOX17_13615 or reh:H16_B0522 or bok:DM82_3459 or bbt:BBta_6889 or boc:BG90_5858 or bok:DM82_651 or sjp:SJA_C1-19860

16. 3,4-Dihydro-3-Hydroxy-4-S-Glutathionyl Bromobenzene Glutathione-Lyase (Epoxide-Forming), EC 2.5.1.18
   Bromobenzene-3,4-oxide + GSH <-> 3,4-Dihydro-3-hydroxy-4-S-glutathionyl bromobenzene  (cytosol)
   Genes: boc:BG90_2172 or rbd:ALSL_1589 or boc:BG90_4410 or mrm:A7982_02346 or boc:BG90_5044 or boc:BG90_4081 or boc:BG90_4978 or bok:DM82_1998 or cthe:Chro_0852 or hsi:BOX17_13615 or reh:H16_B0522 or bok:DM82_3459 or bbt:BBta_6889 or boc:BG90_5858 or bok:DM82_651 or sjp:SJA_C1-19860

17. 1-Nitro-5-Glutathionyl-6-Hydroxy-5,6-Dihydronaphthalene Glutathione-Lyase (Epoxide-Forming), EC 2.5.1.18
   GSH + 1-Nitronaphthalene-5,6-oxide <-> 1-Nitro-5-glutathionyl-6-hydroxy-5,6-dihydronaphthalene  (cytosol)
   Genes: boc:BG90_2172 or rbd:ALSL_1589 or boc:BG90_4410 or mrm:A7982_02346 or boc:BG90_5044 or boc:BG90_4081 or boc:BG90_4978 or bok:DM82_1998 or cthe:Chro_0852 or hsi:BOX17_13615 or reh:H16_B0522 or bok:DM82_3459 or bbt:BBta_6889 or boc:BG90_5858 or bok:DM82_651 or sjp:SJA_C1-19860

18. (1R)-Hydroxy-(2R)-Glutathionyl-1,2-Dihydronaphthalene Glutathione-Lyase (Epoxide-Forming), EC 2.5.1.18
   (1R,2S)-Naphthalene epoxide + GSH <-> (1R)-Hydroxy-(2R)-glutathionyl-1,2-dihydronaphthalene  (cytosol)
   Genes: boc:BG90_2172 or rbd:ALSL_1589 or boc:BG90_4410 or mrm:A7982_02346 or boc:BG90_5044 or boc:BG90_4081 or boc:BG90_4978 or bok:DM82_1998 or cthe:Chro_0852 or hsi:BOX17_13615 or reh:H16_B0522 or bok:DM82_3459 or bbt:BBta_6889 or boc:BG90_5858 or bok:DM82_651 or sjp:SJA_C1-19860

19. 1-Nitro-7-Glutathionyl-8-Hydroxy-7,8-Dihydronaphthalene Glutathione-Lyase (Epoxide-Forming), EC 2.5.1.18
   GSH + 1-Nitronaphthalene-7,8-oxide <-> 1-Nitro-7-glutathionyl-8-hydroxy-7,8-dihydronaphthalene  (cytosol)
   Genes: boc:BG90_2172 or rbd:ALSL_1589 or boc:BG90_4410 or mrm:A7982_02346 or boc:BG90_5044 or boc:BG90_4081 or boc:BG90_4978 or bok:DM82_1998 or cthe:Chro_0852 or hsi:BOX17_13615 or reh:H16_B0522 or bok:DM82_3459 or bbt:BBta_6889 or boc:BG90_5858 or bok:DM82_651 or sjp:SJA_C1-19860

20. Trichloroethanol:NAD+ oxidoreductase, EC 1.1.1.1
   Chloral hydrate + NADH + H+ <-> Trichloroethanol + H2O + NAD  (cytosol)
   Genes: reh:H16_B0517 or xom:XOO1325 or std:SPPN_10495 or ctm:Cabther_A1652 or bok:DM82_6236 or rpb:RPB_1148 or rpa:RPA2018 or boc:BG90_4456 or bok:DM82_212

Subsystem: Metabolism of xenobiotics by cytochrome P450